Organism: Liquorilactobacillus mali KCTC 3596 = DSM 20444. Proteins placed by automatic annotation (unreviewed entries).

Member: glycerol-3-phosphate dehydrogenase [NAD(P)(+)] (EC 1.1.1.94); glycerol-3-phosphate dehydrogenase (NAD(+)) (EC 1.1.1.8). Genes: gpsA (FD00_GL000933, A0A0R2EC19)
  sn-glycerol 3-phosphate + NAD(+) = dihydroxyacetone phosphate + NADH + H(+) [RHEA:11092]
  sn-glycerol 3-phosphate + NADP(+) = dihydroxyacetone phosphate + NADPH + H(+) [RHEA:11096]

Pathway: glycerophospholipid metabolism (membrane lipid metabolism) in Liquorilactobacillus mali KCTC 3596 = DSM 20444.
